# Protein homeostasis > ubiquitin-proteasome system > ubiquitin-fold protein conjugation > UFM conjugation > UFM-conjugation E2 protein

Organism: Zea mays
Source: MapMan bin assignment (MapMan store resource 537)

Genes assigned to this bin (1):
- LOC100282472 (ufm1-conjugating enzyme 1)

Identifier: 19.2.2.6.3
Parent bin: Protein homeostasis > ubiquitin-proteasome system > ubiquitin-fold protein conjugation > UFM conjugation
